Isoprenoid biosynthesis in Hypericibacter adhaerens R5959

Genome GCF_008728835.1 (Alphaproteobacteria); 14 of 18 orthologous groups present.

- GlpA, Glycerol-3-phosphate dehydrogenase (COG0578; EC 1.1.5.3): FRZ61_RS14385 (WP_151118386.1, 514 aa), FRZ61_RS20705 (WP_151119520.1, 506 aa)
  a quinone + sn-glycerol 3-phosphate = dihydroxyacetone phosphate + a quinol
- GpsA, Glycerol-3-phosphate dehydrogenase (COG0240; EC 1.1.1.94): FRZ61_RS25715 (WP_151120498.1, 333 aa)
  (1) sn-glycerol 3-phosphate + NAD(+) = dihydroxyacetone phosphate + NADH + H(+). (2) sn-glycerol 3-phosphate + NADP(+) = dihydroxyacetone phosphate + NADPH + H(+)
- DAK1, Dihydroxyacetone kinase (COG2376; EC 2.7.1.29;EC 2.7.1.121): FRZ61_RS14905 (WP_151118482.1, 330 aa), FRZ61_RS14935 (WP_151118487.1, 210 aa)
  dihydroxyacetone + ATP = dihydroxyacetone phosphate + ADP + H(+); dihydroxyacetone + phosphoenolpyruvate = dihydroxyacetone phosphate + pyruvate
- GldA, Glycerol dehydrogenase (COG0371; EC 1.1.1.6): FRZ61_RS01610 (WP_191909246.1, 434 aa), FRZ61_RS05225 (WP_151115441.1, 438 aa), FRZ61_RS21655 (WP_151119691.1, 347 aa), FRZ61_RS23995 (WP_151120135.1, 437 aa)
  glycerol + NAD(+) = dihydroxyacetone + NADH + H(+)
- HMG1, Hydroxymethylglutaryl-CoA reductase (COG1257; EC 1.1.1.34): FRZ61_RS02765 (WP_151114866.1, 424 aa)
  (R)-mevalonate + 2 NADP(+) + CoA = (3S)-3-hydroxy-3-methylglutaryl-CoA + 2 NADPH + 2 H(+)
- Idi, Isopentenyldiphosphate isomerase (COG1443; EC 5.3.3.2): FRZ61_RS21945 (WP_151119743.1, 289 aa)
  isopentenyl diphosphate = dimethylallyl diphosphate
- LldD, Isopentenyl-diphosphate delta-isomerase (COG1304; EC 5.3.3.2): FRZ61_RS01415 (WP_151114607.1, 400 aa)
  isopentenyl diphosphate = dimethylallyl diphosphate
- Dxr, 1-deoxy-D-xylulose 5-phosphate reductoisomerase (COG0743; EC 1.1.1.267): FRZ61_RS02170 (WP_151114750.1, 405 aa)
  2-C-methyl-D-erythritol 4-phosphate + NADP(+) = 1-deoxy-D-xylulose 5-phosphate + NADPH + H(+)
- IspA, Geranylgeranyl pyrophosphate synthase (COG0142; EC 2.5.1.10): FRZ61_RS06485 (WP_151115866.1, 340 aa), FRZ61_RS18840 (WP_225308894.1, 295 aa)
  isopentenyl diphosphate + (2E)-geranyl diphosphate = (2E,6E)-farnesyl diphosphate + diphosphate
- IspD, 2-C-methyl-D-erythritol 4-phosphate cytidylyltransferase (COG1211; EC 2.7.7.60): FRZ61_RS11005 (WP_151117481.1, 389 aa)
  2-C-methyl-D-erythritol 4-phosphate + CTP + H(+) = 4-CDP-2-C-methyl-D-erythritol + diphosphate
- IspE, 4-diphosphocytidyl-2-C-methyl-D-erythritol 2-phosphate synthase (COG1947; EC 2.7.1.148): FRZ61_RS04095 (WP_151115108.1, 297 aa)
  4-CDP-2-C-methyl-D-erythritol + ATP = 4-CDP-2-C-methyl-D-erythritol 2-phosphate + ADP + H(+)
- IspF, 2-C-methyl-D-erythritol 2,4-cyclodiphosphate synthase (COG0245; EC 4.6.1.12): FRZ61_RS11005 (WP_151117481.1, 389 aa)
  4-CDP-2-C-methyl-D-erythritol 2-phosphate = 2-C-methyl-D-erythritol 2,4-cyclic diphosphate + CMP
- IspG, 4-hydroxy-3-methylbut-2-enyl diphosphate synthase IspG/GcpE (COG0821; EC 1.17.7.1;EC 1.17.7.3): FRZ61_RS21045 (WP_151119576.1, 380 aa)
  (2E)-4-hydroxy-3-methylbut-2-enyl diphosphate + 2 oxidized [2Fe-2S]-[ferredoxin] + H2O = 2-C-methyl-D-erythritol 2,4-cyclic diphosphate + 2 reduced [2Fe-2S]-[ferredoxin] + H(+); (2E)-4-hydroxy-3-methylbut-2-enyl diphosphate + oxidized [flavodoxin] + H2O + 2 H(+) = 2-C-methyl-D-erythritol 2,4-cyclic diphosphate + reduced [flavodoxin]
- IspH, 4-Hydroxy-3-methylbut-2-enyl diphosphate reductase IspH (COG0761; EC 1.17.7.4): FRZ61_RS02225 (WP_151114763.1, 334 aa)
  (1) isopentenyl diphosphate + 2 oxidized [2Fe-2S]-[ferredoxin] + H2O = (2E)-4-hydroxy-3-methylbut-2-enyl diphosphate + 2 reduced [2Fe-2S]-[ferredoxin] + 2 H(+). (2) dimethylallyl diphosphate + 2 oxidized [2Fe-2S]-[ferredoxin] + H2O = (2E)-4-hydroxy-3-methylbut-2-enyl diphosphate + 2 reduced [2Fe-2S]-[ferredoxin] + 2 H(+)
Not found in this genome: PksG (COG3425), ERG12 (COG1577), ERG8 (COG3890), MVD1 (COG3407)
